Pathway: Valine, leucine and isoleucine degradation - Prevotella heparinolytica
KEGG pathway bhf00280
Organism: Prevotella heparinolytica (Prokaryotes > Bacteria > Bacteroidota > Bacteroides)
The steps and any description are KEGG's general ones. This genome's genes are matched to them by orthology.
Class: Metabolism > Amino acid metabolism

[Propanoyl-CoA metabolism, propanoyl-CoA => succinyl-CoA (module M00741, partly present)]
(1) Propanoyl-CoA => (S)-Methylmalonyl-CoA. Reaction R01859. No gene is listed for this step.
(2) (S)-Methylmalonyl-CoA <=> (R)-Methylmalonyl-CoA. (R)-Methylmalonyl-CoA <=> (S)-Methylmalonyl-CoA (R02765, EC 5.1.99.1). Catalysed by methylmalonyl-CoA/ethylmalonyl-CoA epimerase: mce (C3V43_01490).
(3) (R)-Methylmalonyl-CoA <=> Succinyl-CoA (R00833, EC 5.4.99.2). Catalysed by methylmalonyl-CoA mutase: mutA (C3V43_05870), C3V43_05875.

[Further reactions]
- L-Leucine <=> 4-Methyl-2-oxopentanoate. L-Leucine + 2-Oxoglutarate <=> 4-Methyl-2-oxopentanoate + L-Glutamate (R01090, EC 2.6.1.42). Catalysed by branched-chain amino acid aminotransferase: C3V43_11585.
- Enzyme N6-(dihydrolipoyl)lysine => Enzyme N6-(lipoyl)lysine. Enzyme N6-(dihydrolipoyl)lysine + NAD+ <=> Enzyme N6-(lipoyl)lysine + NADH + H+ (R07618, EC 1.8.1.4). Catalysed by dihydrolipoyl dehydrogenase: lpdA (C3V43_08870).
- L-Valine <=> 3-Methyl-2-oxobutanoic acid. L-Valine + 2-Oxoglutarate <=> 3-Methyl-2-oxobutanoic acid + L-Glutamate (R01214, EC 2.6.1.42). Catalysed by branched-chain amino acid aminotransferase: C3V43_11585.
- L-Isoleucine <=> (S)-3-Methyl-2-oxopentanoic acid. L-Isoleucine + 2-Oxoglutarate <=> (S)-3-Methyl-2-oxopentanoic acid + L-Glutamate (R02199, EC 2.6.1.42). Catalysed by branched-chain amino acid aminotransferase: C3V43_11585.
